# Carbohydrate metabolism > nucleotide sugar biosynthesis > UDP-D-galacturonic acid biosynthesis > salvage biosynthesis

Organism: Chara braunii
Source: MapMan bin assignment (PLAZA 5.0)

Carbohydrate metabolism > nucleotide sugar biosynthesis > UDP-D-galacturonic acid biosynthesis > salvage biosynthesis > galacturonokinase (1):
CBR_g4778

Identifier: 3.13.4.2
Parent bin: Carbohydrate metabolism > nucleotide sugar biosynthesis > UDP-D-galacturonic acid biosynthesis
Child terms with annotated genes: Carbohydrate metabolism > nucleotide sugar biosynthesis > UDP-D-galacturonic acid biosynthesis > salvage biosynthesis > galacturonokinase (1)
